Organism: Vaccinium macrocarpon
Source: MapMan bin assignment (PLAZA 5.0)

Genes assigned to this bin (1):
- vmacro13792

MapMan bin: External stimuli response > symbiont > symbiosis signalling pathway > CCaMK-IPD3 kinase complex > component CCaMK
Identifier: 26.10.1.5.1
Parent bin: External stimuli response > symbiont > symbiosis signalling pathway > CCaMK-IPD3 kinase complex
